# Sphingolipid metabolism - Pantoea jilinensis
KEGG pathway pji00600
Organism: Pantoea jilinensis (Prokaryotes > Bacteria > Enterobacteria > Pantoea)
Genes are placed on KEGG's reference pathway by orthology. The organism may not use every step.
Only part of this genome's gene assignments is listed here.
Class: Metabolism > Lipid metabolism

Reactions:
- Lactosylceramide => Glucosylceramide. Lactosylceramide + H2O <=> Glucosylceramide + D-Galactose (R03355, EC 3.2.1.23). Catalysed by beta-galactosidase: KTJ90_14890.
